MapMan bin: Phytohormone action > auxin > biosynthesis > indole-3-pyruvic acid (IPyA) pathway > flavin-dependent monooxygenase (YUCCA)
Species: Lolium perenne
Database: MapMan bin assignment (PLAZA 5.0)
Identifier: 11.2.1.1.2
Parent bin: Phytohormone action > auxin > biosynthesis > indole-3-pyruvic acid (IPyA) pathway

Genes assigned to this bin (33):
- V3.Lp_chr1_0G9972
- V3.Lp_chr2_0G9358
- V3.Lp_chr3_0G10452
- V3.Lp_chr3_0G13858
- V3.Lp_chr3_0G16322
- V3.Lp_chr3_0G18496
- V3.Lp_chr3_0G3652
- V3.Lp_chr3_0G6524
- V3.Lp_chr4_0G19716
- V3.Lp_chr4_0G19718
- V3.Lp_chr4_0G19760
- V3.Lp_chr4_0G19766
- V3.Lp_chr4_0G19768
- V3.Lp_chr4_0G19770
- V3.Lp_chr4_0G19772
- V3.Lp_chr4_0G19792
- V3.Lp_chr4_0G25816
- V3.Lp_chr4_0G4926
- V3.Lp_chr4_0G4950
- V3.Lp_chr4_0G4958
- V3.Lp_chr4_0G5138
- V3.Lp_chr4_0G5196
- V3.Lp_chr4_0G6166
- V3.Lp_chr4_0G6168
- V3.Lp_chr4_0G9880
- V3.Lp_chr4_0G9890
- V3.Lp_chr5_0G10922
- V3.Lp_chr5_0G5262
- V3.Lp_chr6_0G1348
- V3.Lp_chr6_0G17410
- V3.Lp_chr6_0G1748
- V3.Lp_chr6_0G1868
- V3.Lp_chr7_0.1G4048
